# Inositol phosphate metabolism - Nostoc punctiforme
KEGG pathway npu00562
Organism: Nostoc punctiforme (Prokaryotes > Bacteria > Cyanobacteriota > Nostoc)
The steps and any description are KEGG's general ones. This genome's genes are matched to them by orthology.
Class: Metabolism > Carbohydrate metabolism

Reactions
* 1D-myo-Inositol 3-phosphate => myo-Inositol. 1D-myo-Inositol 3-phosphate + H2O <=> myo-Inositol + Orthophosphate (R01187, EC 3.1.3.25). Catalysed by myo-inositol-1(or 4)-monophosphatase: Npun_F1159, Npun_F4521.
* Inositol 1-phosphate => myo-Inositol. Inositol 1-phosphate + H2O <=> myo-Inositol + Orthophosphate (R01185, EC 3.1.3.25). Catalysed by myo-inositol-1(or 4)-monophosphatase: Npun_F1159, Npun_F4521.
* Glycerone phosphate => D-Glyceraldehyde 3-phosphate. D-Glyceraldehyde 3-phosphate <=> Glycerone phosphate (R01015, EC 5.3.1.1). Catalysed by triosephosphate isomerase (TIM): Npun_R4322.
* myo-Inositol => D-Glucuronate. myo-Inositol + Oxygen <=> D-Glucuronate + H2O (R01184, EC 1.13.99.1). Catalysed by inositol oxygenase: Npun_R5328.
* myo-Inositol 4-phosphate => myo-Inositol. myo-Inositol 4-phosphate + H2O <=> myo-Inositol + Orthophosphate (R01186, EC 3.1.3.25). Catalysed by myo-inositol-1(or 4)-monophosphatase: Npun_F1159, Npun_F4521.
* Phytic acid => D-myo-Inositol 1,2,4,5,6-pentakisphosphate. Phytic acid + H2O <=> D-myo-Inositol 1,2,4,5,6-pentakisphosphate + Orthophosphate (R03371, EC 3.1.3.8). Catalysed by 3-phytase: Npun_R6594.
